Streptomycin biosynthesis - Lactococcus formosensis
KEGG pathway lfo00521
Organism: Lactococcus formosensis (Prokaryotes > Bacteria > Bacilli > Lactococcus)
Genes are placed on KEGG's reference pathway by orthology. The organism may not use every step.
Only part of this genome's gene assignments is listed here.
Class: Metabolism > Biosynthesis of other secondary metabolites

Streptomycin is an aminocyclitol-aminoglycoside antibiotic produced by Streptomyces griseus. Streptomycin consists of aminocyclitol (streptidine), 6-deoxyhexose (streptose), and N-methyl-L-glucosamine moieties, which are formed by independent biosynthetic pathways. All of the moieties are derived from D-glucose. The streptidine moiety is synthesized via myo-inositol, which is then oxidized at C-1 and transaminated to give scyllo-inosamine. After phosphorylation, the compound is transamidinated by arginine. The same procedure is repeated at the C-3 position. The streptose moiety is made from D-glucose via a dTDP-glucose pathway. The exact biosynthetic route for the N-methyl-L-glucosamine moiety is unknown, though the biosynthetic gene cluster have been proposed.

dTDP-L-Rha biosynthesis, Glc-1P => dTDP-L-Rha (module M00793, complete in this genome):
1) D-Glucose 1-phosphate => dTDP-glucose. dTTP + D-Glucose 1-phosphate <=> Diphosphate + dTDP-glucose (R02328, EC 2.7.7.24). Catalysed by glucose-1-phosphate thymidylyltransferase: rfbA (LMK00_00515).
2) dTDP-glucose => dTDP-4-oxo-6-deoxy-D-glucose. dTDP-glucose <=> dTDP-4-oxo-6-deoxy-D-glucose + H2O (R06513, EC 4.2.1.46). Catalysed by dTDP-glucose 4,6-dehydratase: rfbB (LMK00_00530).
3) dTDP-4-oxo-6-deoxy-D-glucose <=> dTDP-4-dehydro-beta-L-rhamnose (R06514, EC 5.1.3.13). Catalysed by dTDP-4-dehydrorhamnose 3,5-epimerase: LMK00_00520.
4) dTDP-4-dehydro-beta-L-rhamnose => dTDP-L-rhamnose. dTDP-L-rhamnose + NADP+ <=> dTDP-4-dehydro-beta-L-rhamnose + NADPH + H+ (R02777, EC 1.1.1.133). Catalysed by dTDP-4-dehydrorhamnose reductase: rfbD (LMK00_00535), rfbD (LMK00_00810).

Further reactions:
* D-Glucose 1-phosphate <=> D-Glucose 6-phosphate (R08639, EC 5.4.2.2). Catalysed by phosphoglucomutase: LMK00_09210.
* 1D-myo-Inositol 3-phosphate => myo-Inositol. 1D-myo-Inositol 3-phosphate + H2O <=> myo-Inositol + Orthophosphate (R01187, EC 3.1.3.25). Catalysed by myo-inositol-1(or 4)-monophosphatase: LMK00_01655.
* D-Glucose => D-Glucose 6-phosphate. ATP + D-Glucose <=> ADP + D-Glucose 6-phosphate (R00299, EC 2.7.1.2). Catalysed by glucokinase: LMK00_10100.

Modules complete in this genome:
* dTDP-L-Rha biosynthesis, Glc-1P => dTDP-L-Rha (M00793)
